Artificial reactions in Capra hircus
Subsystem of 9925 (GEMsforTrophicLevels), a genome-scale metabolic model of Capra hircus. It holds 18 reactions.

- NADP+ [cytosol] + NADPH [nucleus] <=> NADP+ [nucleus] + NADPH [cytosol]. HMR_9725, no gene assigned.
- 11-cis-retinol [cytosol] + 18-hydroxy-all-trans-retinoate [cytosol] + 18-hydroxy-all-trans-retinoate [endoplasmic reticulum] + 4-hydroxyvitamin A1 [cytosol] + 4-hydroxyvitamin A1 [endoplasmic reticulum] + 4-OH-13-cis-retinal [cytosol] + 4-OH-13-cis-retinal [endoplasmic reticulum] + 4-OH-retinal [cytosol] + 4-OH-retinal [endoplasmic reticulum] + 4-oxo-13-cis-retinoate [endoplasmic reticulum] + 4-oxo-9-cis-retinal [cytosol] + 4-oxo-9-cis-retinal [endoplasmic reticulum] + 4-oxo-9-cis-retinoyl-beta-glucuronide [cytosol] + 4-oxo-9-cis-retinoyl-beta-glucuronide [endoplasmic reticulum] + 4-oxo-all-trans-retinoate [cytosol] + 4-oxo-all-trans-retinoate [endoplasmic reticulum] + 4-oxoretinol [cytosol] + 5,8-epoxy-13-cis-retinoate [cytosol] + 9-cis-retinol [cytosol] + N-retinylidene-N-retinylethanolamine [cytosol] => vitamin A derivatives [cytosol]. vitaminA, no gene assigned.
- [protein]-N6-(lipoyl)lysine [cytosol] + biotin [cytosol] + CoA [cytosol] + cobamide-coenzyme [mitochondria] + cytochrome-C [mitochondria] + FADH2 [cytosol] + L-carnitine [cytosol] + NADH [cytosol] + NADPH [cytosol] + riboflavin [cytosol] + tetrahydrobiopterin [cytosol] + THF [cytosol] + ubiquinol [mitochondria] + 0.1 vitamin A derivatives [cytosol] + 0.1 vitamin D derivatives [cytosol] + 0.1 vitamin E derivatives [cytosol] => cofactors and vitamins [cytosol]. cofactors_vitamins, no gene assigned.
- alanine [cytosol] + arginine [cytosol] + asparagine [cytosol] + aspartate [cytosol] + cholesterol [cytosol] + cholesterol-ester pool [endoplasmic reticulum] + CL pool [cytosol] + cysteine [cytosol] + DNA [nucleus] + DNA-5-methylcytosine [nucleus] + glutamate [cytosol] + glutamine [cytosol] + glycine [cytosol] + histidine [cytosol] + isoleucine [cytosol] + leucine [cytosol] + lipid droplet [cytosol] + lysine [cytosol] + methionine [cytosol] + phenylalanine [cytosol] + phosphatidate-LD-TAG pool [cytosol] + PI pool [cytosol] + proline [cytosol] + RNA [cytosol] + serine [cytosol] + SM pool [cytosol] + threonine [cytosol] + tryptophan [cytosol] + tyrosine [cytosol] + valine [cytosol] + glycogen [cytosol] + cofactors and vitamins [cytosol] => biomass [cytosol]. biomass_components, no gene assigned. Closed in the default model.
- 0.0031466 1,2-diacylglycerol-LD-TAG pool [cytosol] + 0.0012642 2-lysolecithin pool [cytosol] + 0.11871 alanine [cytosol] + 0.0009274 arginine [cytosol] + 0.012056 asparagine [cytosol] + 0.69277 aspartate [cytosol] + 0.0082708 cholesterol [cytosol] + 0.0065713 cholesterol-ester pool [endoplasmic reticulum] + 0.00057356 CL pool [cytosol] + 0.0012056 cysteine [cytosol] + 0.007581 DNA [nucleus] + 0.16786 glutamate [cytosol] + 0.19104 glutamine [cytosol] + 0.13911 glycine [cytosol] + 0.028749 histidine [cytosol] + 0.0037096 isoleucine [cytosol] + 0.011129 leucine [cytosol] + 0.009274 lysine [cytosol] + 0.0018548 methionine [cytosol] + 0.017171 PC-LD pool [cytosol] + 0.020051 PE-LD pool [cytosol] + 0.0037096 phenylalanine [cytosol] + 0.016414 phosphatidate-LD-TAG pool [cytosol] + 0.0030972 PI pool [cytosol] + 0.017992 proline [cytosol] + 0.005891 PS-LD pool [cytosol] + 0.0308145 RNA [cytosol] + 0.037096 serine [cytosol] + 0.0024143 SM pool [cytosol] + 0.027482 TAG-LD pool [cytosol] + 0.020403 threonine [cytosol] + 0.0009274 tryptophan [cytosol] + 0.0055644 tyrosine [cytosol] + 0.012056 valine [cytosol] + 0.26551 glycogen [cytosol] + 0.001 cofactors and vitamins [cytosol] + 0.0038601 1-acylglycerol-3P pool [cytosol] => biomass [cytosol]. HMR Biomass Renal Cancer Reaction (EC 2.5.1.18), no gene assigned. Closed in the default model.
- 24-oxo-1alpha,23,25-trihydroxyvitamin D3 [cytosol] + 24-oxo-1alpha,23,25-trihydroxyvitamin D3 [mitochondria] + 25-hydroxyvitamin D3-26,23-lactone [cytosol] + 25-hydroxyvitamin D3-26,23-lactone [mitochondria] => vitamin D derivatives [cytosol]. vitaminD, no gene assigned.
- 3-carboxy-alpha-chromanol + gamma-CEHC-glucuronide => vitamin E derivatives in the cytosol. vitaminE, no gene assigned.
- (1aalpha,2beta,3alpha,11calpha)-1a,2,3,11c-tetrahydro-6,11-dimethylbenzo[6,7]phenanthro[3,4-b]oxirene-2,3-diol [cytosol] + (1R)-hydroxy-(2R)-glutathionyl-1,2-dihydronaphthalene [cytosol] + (1S)-hydroxy-(2S)-glutathionyl-1,2-dihydronaphthalene [cytosol] + 1,2-dihydroxy-3,4-epoxy-1,2,3,4-tetrahydronaphthalene [cytosol] + 1,2-naphthoquinone [cytosol] + 1,4-naphthoquinone [cytosol] + 1-naphthylamine [cytosol] + 1-nitro-5,6-dihydroxy-dihydronaphthalene [cytosol] + 1-nitro-5-glutathionyl-6-hydroxy-5,6-dihydronaphthalene [cytosol] + 1-nitro-5-hydroxy-6-glutathionyl-5,6-dihydronaphthalene [cytosol] + 1-nitro-7-glutathionyl-8-hydroxy-7,8-dihydronaphthalene [cytosol] + 1-nitro-7-hydroxy-8-glutathionyl-7,8-dihydronaphthalene [cytosol] + 2,2-dichloro-1,1-ethanediol [cytosol] + 2,3-dihydro-2-S-glutathionyl-3-hydroxy bromobenzene [cytosol] + 2-bromophenol [cytosol] + 3,4-dihydro-3-hydroxy-4-S-glutathionyl bromobenzene [cytosol] + 3-succinoylpyridine [cytosol] + 4-(methylnitrosamino)-1-(1-oxido-3-pyridinyl)-1-butanone [cytosol] + 4-(methylnitrosamino)-1-(3-pyridyl)-1-butanol glucuronide [cytosol] + 4-(methylnitrosamino)-1-(3-pyridyl-N-oxide)-1-butanol [cytosol] + 4,5-dihydro-4-hydroxy-5-S-glutathionyl-benzo[a]pyrene [cytosol] + 4-bromo-3,5-cyclohexadiene-1,2-dione [cytosol] + 6-[2,3-dihydroxy-1-(hydroxymethyl)propyl]-1,2-dihydro-7-hydroxy-9-methoxy-cyclopenta[c][1]benzopyran-3,4-dione [cytosol] + 7,8-dihydro-7-hydroxy-8-S-glutathionyl-benzo[a]pyrene [cytosol] + 7-hydroxymethyl-12-methylbenz[a]anthracene sulfate [cytosol] + 9-hydroxybenzo[a]pyrene-4,5-oxide [cytosol] + aflatoxin B1-endo-8,9-epoxide [cytosol] + aflatoxin B1-exo-8,9-epoxide-GSH [cytosol] + aflatoxin M1-8,9-epoxide [cytosol] + aflatoxin Q1 [cytosol] + benzo[a]pyrene-7,8-dihydrodiol-9,10-oxide [cytosol] + dichloroacetate [cytosol] + gamma-hydroxy-3-pyridinebutanoate [cytosol] + 2 hydrobromic acid [cytosol] + hydrochloride [cytosol] + nitrogen [cytosol] + NNAL-N-glucuronide [cytosol] + N-nitrosomethanamine [cytosol] + S-(1,2-dichlorovinyl)glutathione [cytosol] + S-(2,2-dichloro-1-hydroxy)ethyl glutathione [cytosol] + S-(2-hydroxyethyl)glutathione [cytosol] + trans-5,6-dihydro-5,6-dihydroxy-7,12-dimethylbenz[a]anthracene [cytosol] + trichloroethanol glucuronide [cytosol] => xenobiotics [extracellular]. xenobiotics, no gene assigned.
- (11R)-HPETE [cytosol] + (13E)-11alpha-hydroxy-9,15-dioxoprost-13-enoate [cytosol] + (13E)-tetranor-16-carboxy-LTE4 [peroxisome] + (18R)-hydroxy-(5Z,8Z,11Z,14Z,16E)-eicosapentaenoic acid [cytosol] + 10,11-dihydro-12R-hydroxy-LTC4 [cytosol] + 10,11-dihydro-12R-hydroxy-LTC4 [mitochondria] + 10,11-dihydro-12R-hydroxy-LTC4 [peroxisome] + 10-HETE [cytosol] + 10-HETE [endoplasmic reticulum] + 10-hydroxy-octadec-(12Z)-enoate-9-beta-D-glucuronide [cytosol] + 10-hydroxy-octadec-(12Z)-enoate-9-beta-D-glucuronide [endoplasmic reticulum] + 11,12,15-THETA [cytosol] + 11,12-DHET [cytosol] + 11,12-dihydroxy-(5E,7E,9E,14Z)-eicosatetraenoate [cytosol] + 11,14,15-THETA [cytosol] + 11,15-cyclo-8,12,14-trihydroxy-(5Z,9E)-eicosadienoic acid [cytosol] + 11beta-hydroxyandrost-4-ene-3,17-dione [cytosol] + 11beta-hydroxyandrost-4-ene-3,17-dione [mitochondria] + 11beta-hydroxyandrost-4-ene-3,17-dione [endoplasmic reticulum] + 11-dehydro-thromboxane B2 [cytosol] + 11-HETE [cytosol] + 11-HpODE [cytosol] + 11-trans-LTE4 [cytosol] + 12(R)-HPETE [cytosol] + 12(S)-HHT [cytosol] + 12,20-diHETE [cytosol] + 12,20-diHETE [endoplasmic reticulum] + 12,20-dioxo-LTB4 [cytosol] + 12-epi-LTB4 [cytosol] + 12-hetre [cytosol] + 12-hydroperoxyeicosatetraenoate-glyceryl-ester [cytosol] + 12-hydroxy-13-O-D-glucuronoside-octadec-(9Z)-enoate [cytosol] + 12-hydroxy-13-O-D-glucuronoside-octadec-(9Z)-enoate [endoplasmic reticulum] + 12-hydroxy-arachidonate [endoplasmic reticulum] + 12-O-D-glucuronoside-13-hydroxyoctadec-(9Z)-enoate [cytosol] + 12-O-D-glucuronoside-13-hydroxyoctadec-(9Z)-enoate [endoplasmic reticulum] + 12-oxo-10,11-dihydro-20-COOH-LTB4 [cytosol] + 12-oxo-10,11-dihydro-20-COOH-LTB4 [endoplasmic reticulum] + 12-oxo-c-LTB3 [endoplasmic reticulum] + 12-oxoETE [cytosol] + 13(S)-HODE [cytosol] + 13,14-dihydro-15-keto-PGD2 [cytosol] + 13,14-dihydro-lipoxin A4 [cytosol] + 13-cis-retinoyl-beta-D-glucuronide [endoplasmic reticulum] + 13-HETE [cytosol] + 14,15-DHET [cytosol] + 14,15-EET [endoplasmic reticulum] + 15(S)-HEPE [cytosol] + 15(S)-HETrE [cytosol] + 15-deoxy-delta-12,14-PGD2 [cytosol] + 15-deoxy-delta-12,14-PGJ2 [cytosol] + 15-deoxy-PGD2 [cytosol] + 15-epi-lipoxin A4 [cytosol] + 15-epi-lipoxin A4 [peroxisome] + 15-epi-lipoxin A4 [endoplasmic reticulum] + 15-epi-lipoxin A5 [cytosol] + 15-epi-lipoxin A5 [peroxisome] + 15-epi-lipoxin A5 [endoplasmic reticulum] + 15-epi-lipoxin B4 [cytosol] + 15-epi-lipoxin B4 [peroxisome] + 15-epi-lipoxin B4 [endoplasmic reticulum] + 15-epi-lipoxin B5 [cytosol] + 15-epi-lipoxin B5 [peroxisome] + 15-epi-lipoxin B5 [endoplasmic reticulum] + 15-keto-prostaglandin F2alpha [cytosol] + 15-oxo-prostaglandin E2-glyceryl ester [cytosol] + 16(R)-HETE [cytosol] + 16,18-oxo-18-CoA-dinor-LTE4 [peroxisome] + 17-HETE [cytosol] + 18-COOH-LTB4 [mitochondria] + 18-COOH-LTE4 [peroxisome] + 18-HETE [cytosol] + 18-hydroxy-arachidonate [endoplasmic reticulum] + 19(S)-HETE [cytosol] + 20-hydroxy-5S-HETE [cytosol] + 20-hydroxy-LTB5 [cytosol] + 20-hydroxy-LTB5 [endoplasmic reticulum] + 20-OH-hepoxilin A3 [cytosol] + 20-OH-hepoxilin A3 [endoplasmic reticulum] + 20-trihydroxy-LTB4 [cytosol] + 3(S),10(R)-OH-octadeca-6-trans-4,12-cis-trienoate [mitochondria] + 3(S),10(R)-OH-octadeca-6-trans-4,12-cis-trienoate [peroxisome] + 5(S),6(S)-epoxy-15(R)-HEPE [nucleus] + 5(S)-HEPE [peroxisome] + 5(S)-HpEPE [nucleus] + 5,12,18R-TriHEPE [cytosol] + 5,12,20-TriHETE [cytosol] + 5,12-dihydroxy-(6E)-LTB5 [cytosol] + 5,15-DiHETE [cytosol] + 5,6-DHET [cytosol] + 5,6-EET [endoplasmic reticulum] + 5,6-epoxy-(8Z)-tetradecenoic acid [cytosol] + 5-oxo-12(R)-hydroxy-eicosa-(8E,10E,14Z)-trienoyl-CoA [cytosol] + 5-oxo-12(R)-hydroxy-eicosa-(8E,10E,14Z)-trienoyl-CoA [endoplasmic reticulum] + 5-oxo-12(S)-hydroxy-eicosa-(8E,10E,14Z)-trienoyl-CoA [cytosol] + 5-oxo-12(S)-hydroxy-eicosa-(8E,10E,14Z)-trienoyl-CoA [endoplasmic reticulum] + 6,7-dihydro-12-epi-LTB4 [cytosol] + 6,7-dihydro-12-epi-LTB4 [mitochondria] + 6,7-dihydro-12-epi-LTB4 [peroxisome] + 6,7-dihydro-LTB4 [cytosol] + 6,7-dihydro-LTB4 [mitochondria] + 6,7-dihydro-LTB4 [peroxisome] + 6,7-dihydro-LTB4 [endoplasmic reticulum] + 6-oxo-prostaglandin E1 [cytosol] + 6-oxo-prostaglandin F1alpha [endoplasmic reticulum] + 6-trans-12-epi-LTB4 [cytosol] + 6-trans-12-epi-LTB4 [mitochondria] + 6-trans-12-epi-LTB4 [peroxisome] + 6-trans-LTB4 [cytosol] + 6-trans-LTB4 [mitochondria] + 6-trans-LTB4 [peroxisome] + 7-HETE [cytosol] + 8(S)-HETE [cytosol] + 8,9-DHET [cytosol] + 8,9-EET [endoplasmic reticulum] + 8,9-epoxy-(5Z)-tetradecenoic acid [cytosol] + 8-HETE [cytosol] + 9-HETE [cytosol] + hepoxilin A3-c [cytosol] + hepoxilin A3-c [peroxisome] + leukotriene D5 [cytosol] + lipoxin A4 [nucleus] + lipoxin A4 [peroxisome] + lipoxin A4 [endoplasmic reticulum] + lipoxin B4 [peroxisome] + lipoxin B4 [endoplasmic reticulum] + malonic-dialdehyde [cytosol] + N-acetyl-LTE4 [cytosol] + N-acetyl-LTE4 [nucleus] + omega-carboxy-trinor-LTB4 [mitochondria] + omega-carboxy-trinor-LTB4 [peroxisome] + prostaglandin E2 [endoplasmic reticulum] + prostaglandin E3 [nucleus] + prostaglandin H1 [endoplasmic reticulum] + prostaglandin J2 [endoplasmic reticulum] + prostaglandin-PGB2-glyceryl ester [cytosol] + prostaglandin-PGE2-1-glyceryl ester [cytosol] + prostaglandin-PGE2-3-glyceryl ester [cytosol] + S-(11-hydroxy-9-deoxy-delta12-PGD2)-glutathione [cytosol] + S-(11-OH-9-deoxy-delta9,12-PGD2)-glutathione [cytosol] + S-(PGA1)-glutathione [cytosol] + S-(PGA2)-glutathione [cytosol] + S-(PGJ2)-glutathione [cytosol] + trioxilin A3 [cytosol] + trioxilin A3 [peroxisome] + trioxilin A3 [endoplasmic reticulum] + trioxilin B3 [cytosol] => arachidonate derivatives [extracellular]. arachidonates, no gene assigned.
- 16alpha-hydroxyestrone [cytosol] + 16alpha-hydroxyestrone [endoplasmic reticulum] + 19-hydroxytestosterone [endoplasmic reticulum] + 21-hydroxyallopregnanolone [cytosol] + 27alpha-hydroxy-7-dehydrocholesterol [cytosol] + 2-hydroxy-17beta-estradiol-1-S-glutathione [cytosol] + 2-hydroxy-17beta-estradiol-1-S-glutathione [mitochondria] + 2-hydroxy-17beta-estradiol-1-S-glutathione [peroxisome] + 2-hydroxy-17beta-estradiol-1-S-glutathione [endoplasmic reticulum] + 2-hydroxy-17beta-estradiol-4-S-glutathione [cytosol] + 2-hydroxy-17beta-estradiol-4-S-glutathione [mitochondria] + 2-hydroxy-17beta-estradiol-4-S-glutathione [peroxisome] + 2-hydroxy-17beta-estradiol-4-S-glutathione [endoplasmic reticulum] + 2-hydroxy-3-methoxy-17beta-estradiol [cytosol] + 2-hydroxy-3-methoxyestrone [cytosol] + 2-hydroxyestradiol-17beta [lysosome] + 2-hydroxyestradiol-17beta [endoplasmic reticulum] + 2-hydroxyestrone-1-S-glutathione [cytosol] + 2-hydroxyestrone-1-S-glutathione [mitochondria] + 2-hydroxyestrone-1-S-glutathione [peroxisome] + 2-hydroxyestrone-1-S-glutathione [endoplasmic reticulum] + 2-hydroxyestrone-4-S-glutathione [cytosol] + 2-hydroxyestrone-4-S-glutathione [mitochondria] + 2-hydroxyestrone-4-S-glutathione [peroxisome] + 2-hydroxyestrone-4-S-glutathione [endoplasmic reticulum] + 2-methoxyestradiol-17beta [cytosol] + 2-methoxyestrone [cytosol] + 2-methoxyestrone [endoplasmic reticulum] + 3alpha,7alpha,12alpha,25-tetrahydroxy-5beta-cholestane-24-one [endoplasmic reticulum] + 3alpha-hydroxy-5alpha-pregnan-20-one [cytosol] + 3-monoiodo-L-thyronine [endoplasmic reticulum] + 3-O-methyldopa [cytosol] + 4-(2-amino-3-hydroxyphenyl)-4-oxobutanoic acid-O-glucoside [cytosol] + 4-(methylnitrosamino)-1-(1-oxido-3-pyridinyl)-1-butanone [cytosol] + 4,6,7-trihydroxy-1,2,3,4-tetrahydroisoquinoline [cytosol] + 4,6-dihydroxyquinoline [cytosol] + 4,8-dihydroxyquinoline [cytosol] + 4-hydroxy-17beta-estradiol-2-S-glutathione [cytosol] + 4-hydroxy-17beta-estradiol-2-S-glutathione [mitochondria] + 4-hydroxy-17beta-estradiol-2-S-glutathione [peroxisome] + 4-hydroxy-17beta-estradiol-2-S-glutathione [endoplasmic reticulum] + 4-hydroxy-2-nonenal [cytosol] + 4-hydroxyestrone-2-S-glutathione [cytosol] + 4-hydroxyestrone-2-S-glutathione [mitochondria] + 4-hydroxyestrone-2-S-glutathione [peroxisome] + 4-hydroxyestrone-2-S-glutathione [endoplasmic reticulum] + 4-methoxy-17beta-estradiol [cytosol] + 4-methoxyestrone [cytosol] + estrone-2,3-semiquinone [endoplasmic reticulum] + estrone-3,4-semiquinone [endoplasmic reticulum] + methaneselenol [cytosol] => steroids [extracellular]. steroids, no gene assigned.
- 0.505626 alanine [cytosol] + 0.35926 arginine [cytosol] + 0.279425 asparagine [cytosol] + 0.352607 aspartate [cytosol] + 20.7045 ATP [cytosol] + 0.020401 cholesterol [cytosol] + 0.011658 CL pool [cytosol] + 0.039036 CTP [cytosol] + 0.046571 cysteine [cytosol] + 0.013183 dATP [nucleus] + 0.009442 dCTP [nucleus] + 0.009898 dGTP [nucleus] + 0.013091 dTTP [nucleus] + 0.275194 glucose-6-phosphate [cytosol] + 0.385872 glutamate [cytosol] + 0.325996 glutamine [cytosol] + 0.538891 glycine [cytosol] + 0.036117 GTP [cytosol] + 20.6508 H2O [cytosol] + 0.126406 histidine [cytosol] + 0.286078 isoleucine [cytosol] + 0.545544 leucine [cytosol] + 0.592114 lysine [cytosol] + 0.153018 methionine [cytosol] + 0.154463 PC-LD pool [cytosol] + 0.055374 PE-LD pool [cytosol] + 0.259466 phenylalanine [cytosol] + 0.023315 PI pool [cytosol] + 0.412484 proline [cytosol] + 0.005829 PS-LD pool [cytosol] + 0.392525 serine [cytosol] + 0.017486 SM pool [cytosol] + 0.31269 threonine [cytosol] + 0.013306 tryptophan [cytosol] + 0.159671 tyrosine [cytosol] + 0.053446 UTP [cytosol] + 0.352607 valine [cytosol] + 0.002914 PG-CL pool [cytosol] => 20.6508 ADP [cytosol] + 20.6508 H+ [cytosol] + 20.6508 Pi [cytosol] + biomass [cytosol]. Generic Human Biomass Reaction, no gene assigned. Closed in the default model.
- 0.50563 alanine + 0.35926 arginine + 0.27942 asparagine + 0.35261 aspartate + 20.7045 ATP + 0.020401 cholesterol + 0.011658 CL pool + 0.039036 CTP + 0.046571 cysteine + 0.27519 glucose-6-phosphate + 0.38587 glutamate + 0.326 glutamine + 0.53889 glycine + 0.036117 GTP + 20.6508 H2O + 0.12641 histidine + 0.28608 isoleucine + 0.54554 leucine + 0.59211 lysine + 0.15302 methionine + 0.15446 PC-LD pool + 0.055374 PE-LD pool + 0.25947 phenylalanine + 0.023315 PI pool + 0.41248 proline + 0.005829 PS-LD pool + 0.39253 serine + 0.017486 SM pool + 0.31269 threonine + 0.013306 tryptophan + 0.15967 tyrosine + 0.053446 UTP + 0.35261 valine + 0.002914 PG-CL pool => 20.6508 ADP + 20.6508 H+ + 20.6508 Pi + biomass in the cytosol. Biomass maintenance reaction without replication precursors, no gene assigned. Closed in the default model.
- 20.7045 ATP + 0.020401 cholesterol + 0.011658 CL pool + 0.27519 glucose-6-phosphate + 20.6508 H2O + 0.15446 PC-LD pool + 0.055374 PE-LD pool + 0.023315 PI pool + 0.005829 PS-LD pool + 0.017486 SM pool + 0.002914 PG-CL pool => 20.6508 ADP + 20.6508 H+ + 20.6508 Pi + biomass in the cytosol. Biomass maintenance reaction without replication, transcription, and translation precursors, no gene assigned. Closed in the default model.
- 0.0721 glycyl-tRNA(gly) + 0.0801 L-alanyl-tRNA(ala) + 0.0512 L-arginyl-tRNA(arg) + 0.0375 L-asparaginyl-tRNA(asn) + 0.0556 L-aspartyl-tRNA(asp) + 0.0183 L-cysteinyl-tRNA(cys) + 0.0428 L-glutaminyl-tRNA(gln) + 0.0783 L-glutamyl-tRNA(glu) + 0.0228 L-histidyl-tRNA(his) + 0.0442 L-isoleucyl-tRNA(ile) + 0.0911 L-leucyl-tRNA(leu) + 0.0719 L-lysyl-tRNA(lys) + 0.0222 L-methionyl-tRNA(met) + 0.0368 L-phenylalanyl-tRNA(phe) + 0.051 L-prolyl-tRNA(pro) + 0.0661 L-seryl-tRNA(ser) + 0.0535 L-threonyl-tRNA(thr) + 0.0098 L-tryptophanyl-tRNA(trp) + 0.0281 L-tyrosyl-tRNA(tyr) + 0.0667 L-valyl-tRNA(val) => 0.0801 tRNA(ala) + 0.0512 tRNA(arg) + 0.0375 tRNA(asn) + 0.0556 tRNA(asp) + 0.0183 tRNA(cys) + 0.0428 tRNA(gln) + 0.0783 tRNA(glu) + 0.0721 tRNA(gly) + 0.0228 tRNA(his) + 0.0442 tRNA(ile) + 0.0911 tRNA(leu) + 0.0719 tRNA(lys) + 0.0222 tRNA(met) + 0.0368 tRNA(phe) + 0.051 tRNA(pro) + 0.0661 tRNA(ser) + 0.0535 tRNA(thr) + 0.0098 tRNA(trp) + 0.0281 tRNA(tyr) + 0.0667 tRNA(val) + protein pool biomass in the cytosol. Protein pool for biomass reaction, no gene assigned.
- 45 ATP [cytosol] + 0.0267 DNA [nucleus] + 45 H2O [cytosol] + 0.1124 RNA [cytosol] + 0.4062 glycogen [cytosol] + 0.0012 cofactor pool biomass [cytosol] + 5.3375 protein pool biomass [cytosol] + 0.2212 lipid pool biomass [cytosol] + 0.4835 metabolite pool biomass [cytosol] => 45 H+ [cytosol] + 45 Pi [cytosol] + biomass [cytosol]. Generic human cell biomass reaction, no gene assigned.
- 0.1155 cholesterol + 0.0115 cholesterol-ester pool + 0.0205 CL pool + 0.5029 PC-LD pool + 0.1905 PE-LD pool + 0.0692 PI pool + 0.019 PS-LD pool + 0.0613 SM pool + 0.0096 PG-CL pool => lipid pool biomass in the cytosol. Lipid pool for biomass reaction, no gene assigned.
- 0.0043 (S)-dihydroorotate + 0.0014 2,3-bisphospho-D-glycerate + 0.0022 3-phospho-D-glycerate + 0.0025 3-phosphoserine + 0.0002 acetyl-CoA + 0.0033 ADP + 0.0046 AKG + 0.0404 alanine + 0.0002 AMP + 0.0015 arginine + 0.0012 asparagine + 0.0865 aspartate + 0.0271 ATP + 0.0034 citrate + 0.0234 CoA + 0.0052 CTP + 0.0005 cysteine + 0.0001 dAMP + 0.0002 dCMP + 0.0094 DHAP + 0.0088 fructose-1,6-bisphosphate + 0.0006 fructose-6-phosphate + 0.0028 fumarate + 0.0008 GAP + 0.0002 GDP + 0.0039 glucose-6-phosphate + 0.3694 glutamate + 0.0998 glutamine + 0.0215 glycine + 0.0001 GMP + 0.0179 GSH + 0.0001 GSSG + 0.0039 GTP + 0.0024 histidine + 0.0002 isocitrate + 0.0102 isoleucine + 0.0102 leucine + 0.0029 lysine + 0.0081 malate + 0.0037 methionine + 0.0029 NAD+ + 0.0004 NADH + 0.0002 NADP+ + 0.0004 NADPH + 0.0049 phenylalanine + 0.0102 phenylpyruvate + 0.0071 proline + 0.034 pyruvate + 0.0002 ribose-5-phosphate + 0.0282 serine + 0.0388 threonine + 0.001 tryptophan + 0.0054 tyrosine + 0.0008 UDP + 0.0088 UDP-glucose + 0.0006 UDP-glucuronate + 0.052 UDP-N-acetylglucosamine + 0.0102 UTP + 0.0088 valine => metabolite pool biomass in the cytosol. Small metabolite pool for biomass reaction, no gene assigned.
- 0.0345 11-cis-retinol [cytosol] + 0.0172 18-hydroxy-all-trans-retinoate [cytosol] + 0.0172 18-hydroxy-all-trans-retinoate [endoplasmic reticulum] + 0.0172 24-oxo-1alpha,23,25-trihydroxyvitamin D3 [cytosol] + 0.0172 24-oxo-1alpha,23,25-trihydroxyvitamin D3 [mitochondria] + 0.0172 25-hydroxyvitamin D3-26,23-lactone [cytosol] + 0.0172 25-hydroxyvitamin D3-26,23-lactone [mitochondria] + 0.0345 3-carboxy-alpha-chromanol [cytosol] + 0.0172 4-hydroxyvitamin A1 [cytosol] + 0.0172 4-hydroxyvitamin A1 [endoplasmic reticulum] + 0.0172 4-OH-13-cis-retinal [cytosol] + 0.0172 4-OH-13-cis-retinal [endoplasmic reticulum] + 0.0172 4-OH-retinal [cytosol] + 0.0172 4-OH-retinal [endoplasmic reticulum] + 0.0345 4-oxo-13-cis-retinoate [endoplasmic reticulum] + 0.0172 4-oxo-9-cis-retinal [cytosol] + 0.0172 4-oxo-9-cis-retinal [endoplasmic reticulum] + 0.0172 4-oxo-9-cis-retinoyl-beta-glucuronide [cytosol] + 0.0172 4-oxo-9-cis-retinoyl-beta-glucuronide [endoplasmic reticulum] + 0.0172 4-oxo-all-trans-retinoate [cytosol] + 0.0172 4-oxo-all-trans-retinoate [endoplasmic reticulum] + 0.0345 4-oxoretinol [cytosol] + 0.0345 5,8-epoxy-13-cis-retinoate [cytosol] + 0.0345 9-cis-retinol [cytosol] + 0.0345 biotin [cytosol] + 0.0345 cobamide-coenzyme [mitochondria] + 0.0345 FADH2 [cytosol] + 0.0345 gamma-CEHC-glucuronide [cytosol] + 0.0345 heme [mitochondria] + 0.0345 L-carnitine [cytosol] + 0.0345 lipoic acid [cytosol] + 0.0345 N-retinylidene-N-retinylethanolamine [cytosol] + 0.0345 pyridoxal-phosphate [cytosol] + 0.0345 riboflavin [cytosol] + 0.0345 tetrahydrobiopterin [cytosol] + 0.0345 THF [cytosol] + 0.0345 thiamin-PP [cytosol] + 0.0345 ubiquinol [mitochondria] => cofactor pool biomass [cytosol]. Cofactors and vitamins pool for biomass reaction, no gene assigned.